A KEGG organism pathway
Organism: Pseudarthrobacter chlorophenolicus (Prokaryotes > Bacteria > Actinomycetota > Pseudarthrobacter)
Derived from the reference map by orthology, which does not show that the pathway is active here.

## Reactions
- L-Glutamate => L-Glutamyl 5-phosphate. ATP + L-Glutamate <=> ADP + L-Glutamyl 5-phosphate (R00239, EC 2.7.2.11). Catalysed by glutamate 5-kinase: Achl_2142.
- L-Glutamyl 5-phosphate => L-Glutamate 5-semialdehyde. L-Glutamate 5-semialdehyde + Orthophosphate + NADP+ <=> L-Glutamyl 5-phosphate + NADPH + H+ (R03313, EC 1.2.1.41). Catalysed by glutamate-5-semialdehyde dehydrogenase: Achl_2141.

This pathway is Carbapenem biosynthesis - Pseudarthrobacter chlorophenolicus.
KEGG pathway ach00332
Class: Metabolism > Biosynthesis of other secondary metabolites

Carbapenems are broad-spectrum beta-lactam antibiotics, which are often considered as the antibiotics of last resort. A naturally occurring carbapenem, thienamycin, was first discovered in Streptomyces cattleya. This diagram shows how a simple carbapenem, carbapenem-3-carboxylate, is synthesized from malonyl-CoA and pyrroline-5-carboxylate. For structurally complex carbapenems, such as thienamycin, olivanic acid, epi-thienamycin and carbapenems of the OA-6129 group, uncertainty remains about the mechanism and timing for the inversion of the C-5 carbapenam bridgehead, the desaturation of the C-2/C-3 bond and the attachment of the C-2 and C-6 side chains.
